Aminobenzoate degradation - Natronosalvus halobius
KEGG pathway halv00627
Organism: Natronosalvus halobius (Prokaryotes > Archaea > Methanobacteriota > Natronosalvus)
Genes are placed on KEGG's reference pathway by orthology. The organism may not use every step.
Class: Metabolism > Xenobiotics biodegradation and metabolism

[Reactions]
  Anthranilate => Anthraniloyl-CoA. ATP + Anthranilate + CoA <=> AMP + Diphosphate + Anthraniloyl-CoA (R00982, EC 6.2.1.32). Catalysed by 2-aminobenzoate-CoA ligase: NGM15_17160.
  Anthraniloyl-CoA => 2-Amino-5-oxocyclohex-1-enecarbonyl-CoA. Anthraniloyl-CoA + Oxygen + 2 NADH + 2 H+ <=> 2-Amino-5-oxocyclohex-1-enecarbonyl-CoA + H2O + 2 NAD+ (R03998, EC 1.14.13.40). Catalysed by anthraniloyl-CoA monooxygenase: NGM15_17050.
  Anthraniloyl-CoA => 2-Amino-5-oxocyclohex-1-enecarbonyl-CoA. Anthraniloyl-CoA + Oxygen + 2 NADPH + 2 H+ <=> 2-Amino-5-oxocyclohex-1-enecarbonyl-CoA + H2O + 2 NADP+ (R03999, EC 1.14.13.40). Catalysed by anthraniloyl-CoA monooxygenase: NGM15_17050.
  Benzoyl phosphate => Benzoate. Benzoyl phosphate + H2O <=> Benzoate + Orthophosphate (R01421, EC 3.6.1.7). Catalysed by acylphosphatase: NGM15_15880.
  Benzamide => Benzoate. Benzamide + H2O <=> Benzoate + Ammonia (R05590, EC 3.5.1.4). Catalysed by amidase: NGM15_09395, NGM15_17155.
